MapMan bin: Protein homeostasis > protein quality control > cytosolic  Hsp70 chaperone system > co-chaperone (Hsp40)
Species: Salvia bowleyana
Database: MapMan bin assignment (PLAZA 5.0)
Identifier: 19.1.5.2
Parent bin: Protein homeostasis > protein quality control > cytosolic  Hsp70 chaperone system

Genes assigned to this bin (4):
- SalBow3G1691
- SalBow6G1283
- SalBow6G4056
- SalBow7G3454
